Lipopolysaccharide biosynthesis - Pseudooceanicola spongiae
KEGG pathway pshq00540
Organism: Pseudooceanicola spongiae (Prokaryotes > Bacteria > Alphaproteobacteria > Pseudooceanicola)
Genes are placed on KEGG's reference pathway by orthology. The organism may not use every step.
Class: Metabolism > Glycan biosynthesis and metabolism

[KDO2-lipid A biosynthesis, Raetz pathway, LpxL-LpxM type (module M00060, partly present)]
1) UDP-N-acetyl-alpha-D-glucosamine => UDP-3-O-(3-hydroxytetradecanoyl)-N-acetylglucosamine. (3R)-3-Hydroxytetradecanoyl-[acyl-carrier protein] + UDP-N-acetyl-alpha-D-glucosamine <=> Acyl-carrier protein + UDP-3-O-(3-hydroxytetradecanoyl)-N-acetylglucosamine (R04567, EC 2.3.1.129). Catalysed by UDP-N-acetylglucosamine acyltransferase: lpxA (F3W81_05205).
2) UDP-3-O-(3-hydroxytetradecanoyl)-N-acetylglucosamine => UDP-3-O-(3-hydroxytetradecanoyl)-D-glucosamine. UDP-3-O-(3-hydroxytetradecanoyl)-N-acetylglucosamine + H2O <=> UDP-3-O-(3-hydroxytetradecanoyl)-D-glucosamine + Acetate (R04587, EC 3.5.1.108). Catalysed by UDP-3-O-[3-hydroxymyristoyl] N-acetylglucosamine deacetylase: F3W81_07595.
3) UDP-3-O-(3-hydroxytetradecanoyl)-D-glucosamine => UDP-2,3-bis(3-hydroxytetradecanoyl)glucosamine. UDP-3-O-(3-hydroxytetradecanoyl)-D-glucosamine + (3R)-3-Hydroxytetradecanoyl-[acyl-carrier protein] <=> UDP-2,3-bis(3-hydroxytetradecanoyl)glucosamine + Acyl-carrier protein (R04550, EC 2.3.1.191). Catalysed by UDP-3-O-[3-hydroxymyristoyl] glucosamine N-acyltransferase: F3W81_04300.
4) UDP-2,3-bis(3-hydroxytetradecanoyl)glucosamine => Lipid X. UDP-2,3-bis(3-hydroxytetradecanoyl)glucosamine + H2O <=> UMP + Lipid X (R04549, EC 3.6.1.54). Catalysed by UDP-2,3-diacylglucosamine hydrolase: F3W81_05200.
5) UDP-2,3-bis(3-hydroxytetradecanoyl)glucosamine + Lipid X => Lipid A disaccharide. UDP-2,3-bis(3-hydroxytetradecanoyl)glucosamine + Lipid X <=> UDP + Lipid A disaccharide (R04606, EC 2.4.1.182). Catalysed by lipid-A-disaccharide synthase: lpxB (F3W81_05195).
6) Lipid A disaccharide => 2,3,2'3'-Tetrakis(3-hydroxytetradecanoyl)-D-glucosaminyl-1,6-beta-D-glucosamine 1,4'-bisphosphate. ATP + Lipid A disaccharide <=> ADP + 2,3,2'3'-Tetrakis(3-hydroxytetradecanoyl)-D-glucosaminyl-1,6-beta-D-glucosamine 1,4'-bisphosphate (R04657, EC 2.7.1.130). Catalysed by tetraacyldisaccharide 4'-kinase: F3W81_15980.
7) 2,3,2'3'-Tetrakis(3-hydroxytetradecanoyl)-D-glucosaminyl-1,6-beta-D-glucosamine 1,4'-bisphosphate => 3-Deoxy-D-manno-octulosonyl-lipid IV(A). 2,3,2'3'-Tetrakis(3-hydroxytetradecanoyl)-D-glucosaminyl-1,6-beta-D-glucosamine 1,4'-bisphosphate + CMP-3-deoxy-D-manno-octulosonate <=> 3-Deoxy-D-manno-octulosonyl-lipid IV(A) + CMP (R04658, EC 2.4.99.12). Catalysed by 3-deoxy-D-manno-octulosonic-acid transferase: F3W81_07430, F3W81_15985.
8) 3-Deoxy-D-manno-octulosonyl-lipid IV(A) => KDO2-lipid IVA. 3-Deoxy-D-manno-octulosonyl-lipid IV(A) + CMP-3-deoxy-D-manno-octulosonate <=> KDO2-lipid IVA + CMP (R05074, EC 2.4.99.13). Catalysed by 3-deoxy-D-manno-octulosonic-acid transferase: F3W81_07430, F3W81_15985.
9) KDO2-lipid IVA => Lauroyl-KDO2-lipid IV(A). Dodecanoyl-[acyl-carrier protein] + KDO2-lipid IVA <=> Lauroyl-KDO2-lipid IV(A) + Acyl-carrier protein (R05146, EC 2.3.1.241). Catalysed by Kdo2-lipid IVA lauroyltransferase/acyltransferase: F3W81_02130.
10) Lauroyl-KDO2-lipid IV(A) => KDO2-lipid A. Reaction R05075. No gene is listed for this step.

[Further reactions]
Lipid IVB => Deacyl-lipid IVB. Lipid IVB + H2O <=> Deacyl-lipid IVB + (R)-3-Hydroxymyristic acid (R12198, EC 3.1.1.-). Catalysed by lipid A 3-O-deacylase: F3W81_13005.
2,3,2'3'-Tetrakis(3-hydroxytetradecanoyl)-D-glucosaminyl-1,6-beta-D-glucosamine 1,4'-bisphosphate => Deacyl-lipid IVA. 2,3,2'3'-Tetrakis(3-hydroxytetradecanoyl)-D-glucosaminyl-1,6-beta-D-glucosamine 1,4'-bisphosphate + H2O <=> Deacyl-lipid IVA + (R)-3-Hydroxymyristic acid (R12199, EC 3.1.1.-). Catalysed by lipid A 3-O-deacylase: F3W81_13005.
Octadecanoyl-[acyl-carrier protein] + H. pylori KDO2-lipid IVA <=> Stearoyl-KDO2-lipid IVA + Acyl-carrier protein (R12193, EC 2.3.1.-). Catalysed by Kdo2-lipid IVA lauroyltransferase/acyltransferase: F3W81_02130.
3-Deoxy-D-manno-octulosonyl-lipid IV(A) + CMP-3-deoxy-D-manno-octulosonate <=> Di[3-deoxy-D-manno-octulosonyl]-lipid IV(A) + CMP (R06285, EC 2.4.99.13). Catalysed by 3-deoxy-D-manno-octulosonic-acid transferase: F3W81_07430, F3W81_15985.
